Organism: Paracoccus salipaludis. Proteins placed by automatic annotation (unreviewed entries).

Sub-pathway: glutathione from L-cysteine and L-glutamate
Step 2 of 2: glutathione synthase (EC 6.3.2.3). Genes: gshB (CK240_10185, A0A2A2GK47)
  gamma-L-glutamyl-L-cysteine + glycine + ATP = glutathione + ADP + phosphate + H(+) [RHEA:13557]

Pathway: glutathione biosynthesis (sulfur metabolism) in Paracoccus salipaludis.
